EMBL GEMs Niabella drilacis DSM 25811: Amino Acid Metabolism
Organism: Niabella drilacis DSM 25811
3 reactions and 3 genes.
The model file names no subsystems; reactions are grouped by the subsystem or pathway that their identifiers have in BiGG, VMH, KEGG or MetaCyc, so a group may be only a fragment of its pathway.

reaction | equation | compartment | EC | gene rule | PMID
L-alanine dehydrogenase | L-Alanine + H2O + NAD+ -> H+ + NADH + Ammonium + Pyruvate | cytosol | 1.4.1.1 | WP_090389876.1 | -
PUTA3 | L-Glutamate 5-semialdehyde + H2O + NAD+ -> L-Glutamate + 2 H+ + NADH | cytosol | 1.2.1.88 | WP_090391676.1 | -
Ornithine transacetylase | N2-Acetyl-L-ornithine + L-Glutamate <-> N-Acetyl-L-glutamate + Ornithine | cytosol | 2.3.1.35 | WP_090388794.1 | -